Riboflavin biosynthesis in Cellulomonas cellasea DSM 20118

Class: Cofactor biosynthesis. Proteins placed by automatic annotation (unreviewed entries).

Sub-pathway: 2-hydroxy-3-oxobutyl phosphate from D-ribulose 5-phosphate
Step 1 of 1: 3,4-dihydroxy-2-butanone-4-phosphate synthase (EC 4.1.99.12); GTP cyclohydrolase II (EC 3.5.4.25). Genes: ribB (Q760_09945, A0A0A0BA03)
  D-ribulose 5-phosphate = (2S)-2-hydroxy-3-oxobutyl phosphate + formate + H(+) [RHEA:18457]
  GTP + 4 H2O = 2,5-diamino-6-hydroxy-4-(5-phosphoribosylamino)-pyrimidine + formate + 2 phosphate + 3 H(+) [RHEA:23704]

Sub-pathway: 5-amino-6-(D-ribitylamino)uracil from GTP
Step 2 of 4: diaminohydroxyphosphoribosylaminopyrimidine deaminase (EC 3.5.4.26); 5-amino-6-(5-phosphoribosylamino)uracil reductase (EC 1.1.1.193). Genes: Q760_09935 (A0A0A0BCD0)
  2,5-diamino-6-hydroxy-4-(5-phosphoribosylamino)-pyrimidine + H2O + H(+) = 5-amino-6-(5-phospho-D-ribosylamino)uracil + NH4(+) [RHEA:21868]
  5-amino-6-(5-phospho-D-ribitylamino)uracil + NADP(+) = 5-amino-6-(5-phospho-D-ribosylamino)uracil + NADPH + H(+) [RHEA:17845]

Sub-pathway: riboflavin from 2-hydroxy-3-oxobutyl phosphate and 5-amino-6-(D-ribitylamino)uracil
Step 1 of 2: 6,7-dimethyl-8-ribityllumazine synthase (EC 2.5.1.78). Genes: ribH (Q760_09950, A0A0A0BAV9)
  (2S)-2-hydroxy-3-oxobutyl phosphate + 5-amino-6-(D-ribitylamino)uracil = 6,7-dimethyl-8-(1-D-ribityl)lumazine + phosphate + 2 H2O + H(+) [RHEA:26152]
